MapMan bin: RNA processing > organelle machinery > RNA modification > C-to-U RNA editing > PPR-type RNA editing factor activities > RNA editing factor (CLB19)
Species: Eucalyptus grandis
Database: MapMan bin assignment (PLAZA 5.0)
Identifier: 16.11.3.3.4.41
Parent bin: RNA processing > organelle machinery > RNA modification > C-to-U RNA editing > PPR-type RNA editing factor activities

Genes assigned to this bin (1):
- LOC104423443 (pentatricopeptide repeat-containing protein At1g05750, chloroplastic)
